Cytoskeleton organisation > microfilament network > actin polymerisation
Chenopodium quinoa, MapMan bin assignment (PLAZA 5.0)

Identifier: 20.2.2
Parent bin: Cytoskeleton organisation > microfilament network
Child terms with annotated genes: Cytoskeleton organisation > microfilament network > actin polymerisation > Arp2/3 actin polymerization initiation complex (17); Cytoskeleton organisation > microfilament network > actin polymerisation > SCAR/WAVE ARP2/3-activating complex (16); Cytoskeleton organisation > microfilament network > actin polymerisation > profilin actin nucleation protein (10); Cytoskeleton organisation > microfilament network > actin polymerisation > fimbrin actin-crosslinking factor (6); Cytoskeleton organisation > microfilament network > actin polymerisation > villin actin-crosslinking factor (6); Cytoskeleton organisation > microfilament network > actin polymerisation > formin actin filament elongation factor activities (22); Cytoskeleton organisation > microfilament network > actin polymerisation > actin capping protein heterodimer (5); Cytoskeleton organisation > microfilament network > actin polymerisation > actin-depolymerizing factor (ADF) (15)

Cytoskeleton organisation > microfilament network > actin polymerisation > Arp2/3 actin polymerization initiation complex (17):
- AUR62002182
- AUR62002643
- AUR62003414
- AUR62011203
- AUR62013284
- AUR62016205
- AUR62024003
- AUR62031794
- AUR62039283
- LOC110685949 (actin-related protein 2/3 complex subunit 2A-like)
- LOC110689382 (actin-related protein 2/3 complex subunit 2B-like)
- LOC110694659 (actin-related protein 2-like)
- LOC110709953 (actin-related protein 3)
- LOC110712379 (actin-related protein 3-like)
- LOC110713619 (actin-related protein 2/3 complex subunit 2A-like)
- LOC110720521 (actin-related protein 2/3 complex subunit 5A-like)
- LOC110721518 (actin-related protein 2/3 complex subunit 5A-like)

Cytoskeleton organisation > microfilament network > actin polymerisation > SCAR/WAVE ARP2/3-activating complex (16):
- AUR62002743
- AUR62002745
- AUR62010963
- AUR62019414
- AUR62021473
- AUR62031207
- AUR62037395
- LOC110691137 (protein SCAR3-like)
- LOC110698117 (protein SCAR2-like)
- LOC110709117 (protein NAP1-like)
- LOC110713487 (protein BRICK 1)
- LOC110714270 (protein ABIL1-like)
- LOC110728531 (protein ABIL2-like)
- LOC110731602 (protein ABIL1-like)
- LOC110732697 (protein ABIL3-like)
- LOC110736733 (protein PIR-like)

Cytoskeleton organisation > microfilament network > actin polymerisation > profilin actin nucleation protein (10):
- AUR62021386
- LOC110705520 (profilin-like)
- LOC110705519 (profilin-4)
- LOC110740239 (profilin)
- AUR62010873
- AUR62032542
- AUR62042733
- AUR62010871
- LOC110740238 (profilin-3-like)
- AUR62021384

Cytoskeleton organisation > microfilament network > actin polymerisation > fimbrin actin-crosslinking factor (6):
- AUR62015916
- AUR62024754
- LOC110700305 (fimbrin-2-like)
- AUR62015094
- LOC110701926 (fimbrin-4-like)
- LOC110727556 (fimbrin-2-like)

Cytoskeleton organisation > microfilament network > actin polymerisation > villin actin-crosslinking factor (6):
AUR62020121, AUR62021324, AUR62024454, LOC110688272, LOC110692275, LOC110707291

Cytoskeleton organisation > microfilament network > actin polymerisation > formin actin filament elongation factor activities (22):
- AUR62000776
- AUR62003995
- AUR62005193
- AUR62008056
- AUR62012479
- AUR62015632
- AUR62023765
- AUR62026311
- AUR62026506
- AUR62028632
- AUR62031605
- AUR62039746
- LOC110692801 (formin-like protein 14)
- LOC110693143 (formin-like protein 5)
- LOC110697754 (formin-like protein 3)
- LOC110700642 (formin-like protein 20)
- LOC110706473 (formin-like protein 13)
- LOC110711996 (formin-like protein 3)
- LOC110717105 (formin-like protein 6)
- LOC110717425 (formin-like protein 2)
- LOC110726403 (formin-like protein 20)
- LOC110732683 (formin-like protein 14)

Cytoskeleton organisation > microfilament network > actin polymerisation > actin capping protein heterodimer (5):
- AUR62005207
- AUR62022308
- LOC110704190 (probable F-actin-capping protein subunit beta)
- LOC110707573 (probable F-actin-capping protein subunit beta)
- LOC110736852 (F-actin-capping protein subunit alpha-like)

Cytoskeleton organisation > microfilament network > actin polymerisation > actin-depolymerizing factor (ADF) (15):
AUR62001826, AUR62009613, AUR62010058, AUR62015972, AUR62021177, AUR62033304, AUR62040949, LOC110689434, LOC110712778, LOC110714149, LOC110717865, LOC110733128, LOC110734365, LOC110735373, LOC110739383
